serotonin and melatonin biosynthesis

Organism: Zea mays NC350
Source: MaizeGDB_E2P2_NC350 E2P2 pathway table (computationally predicted pathway/genome database)

Identifier: PWY-6030
Pathway class: Hormone, Neurotransmitter, and Signaling Molecule Biosynthesis
Evidence in the reference record: computational

Summary (from the reference record of this pathway):
Background Serotonin and melatonin are both derived from the amino acid L-tryptophan. Serotonin is a monoamine neurotransmitter found in the CNS and gut. In the CNS, it is causally involved in the regulation of mood, sleep, appetite, memory and learning [PMID 16615082]. Modulation of serotonin at synapses is the modus operandi of several classes of antidepressants. Serotonin in the periphery is expressed in the enterochromaffin cells of the gastrointestinal tract and regulates gut motility. Released from the enterochromaffin cells, it is taken up by platelets and plays a role in primary homeostasis and cell mediated immune responses [PMID 19630576]. Circulating serotonin derived from peripheral tissues is primarily metabolized in the liver to 5-hydroxyindole acetate, which is excreted in the urine, see serotonin degradation. Melatonin is a hormone regulating a number of different physiological functions including sleep induction, circadian rhythm, oxidative stress and immune response [PMID 9674691]. It is synthesized nocturnally in the pineal gland [PMID 20478436]. About this Pathway The biosynthesis of serotonin and melatonin utilize some common reactions starting from L-tryptophan. Tryptophan hydroxylase catalyzes the rate-limiting step of serotonin biosynthesis, the oxidation of L-tryptophan to 5-hydroxy-L-tryptophan [PMID 12379098]. The reaction, which occurs in the presence of molecular oxygen, requires tetrahydrobiopterin as a cofactor. Aromatic L-amino-acid decarboxylase is a pyridoxal 5-phosphate (PLP)-dependent enzyme that catalyzes the decarboxylation of 5-hydroxy-L-tryptophan to the indoleamine serotonin [PMID 1540578]. Serotonin N-acetyltransferase catalyzes the N-acetylation of serotonin to N-acetylserotonin, the rate-limiting step in melatonin synthesis. It is this enzyme which controls the circadian rhythm of melatonin production by the pineal gland. In all vertebrates, enzyme activity is highest at night time and activity decreases very rapidly upon exposure to light [PMID 9238858]. Rhythms in the mammalian pineal gland are set by afferent information derived from the endogenous clock in the hypothalamic suprachiasmatic nucleus (SCN). Acetylserotonin O-methyltransferase is the last enzyme of the melatonin biosynthesis pathway, catalyzing the transfer of a methyl group from S-adenosyl-L-methionine onto N-acetyl-serotonin, to produce melatonin. Melatonin levels are under strong genetic influence and have heterogeneous expression among individuals [PMID 21517957]. Abnormal melatonin synthesis has been reported as a risk factor for a variety of medical conditions, such as diabetes and psychiatric disorders [PMID 18516223].

Reaction steps:
1. (6R)-L-erythro-5,6,7,8-tetrahydrobiopterin + L-tryptophan + dioxygen => 5-hydroxy-L-tryptophan + 4a-hydroxy-L-erythro-5,6,7,8-tetrahydrobiopterin (EC 1.14.16.4; TRYPTOPHAN-5-MONOOXYGENASE-RXN)
   no enzyme is linked to this step in the database
2. 5-hydroxy-L-tryptophan + H+ => serotonin + CO2 (EC 4.1.1.28; RXN3DJ-170)
   enzyme: aromatic-L-amino-acid decarboxylase, encoded by Zm00036ab170830, Zm00036ab178560, Zm00036ab429190, Zm00036ab429200
3. acetyl-CoA + serotonin => H+ + coenzyme A + N-acetyl-serotonin (EC 2.3.1.87; RXN3DJ-35528)
   enzyme: aralkylamine N-acetyltransferase, encoded by Zm00036ab293340, Zm00036ab299830
4. S-adenosyl-L-methionine + N-acetyl-serotonin => H+ + S-adenosyl-L-homocysteine + melatonin (EC 2.1.1.4; ACETYLSEROTONIN-O-METHYLTRANSFERASE-RXN)
   enzyme: acetylserotonin O-methyltransferase, encoded by Zm00036ab041630, Zm00036ab301890, Zm00036ab316290

Genes (9): Zm00036ab170830, Zm00036ab178560, Zm00036ab429190, Zm00036ab429200, Zm00036ab293340, Zm00036ab299830, Zm00036ab041630, Zm00036ab301890, Zm00036ab316290
